Organism: Psittacicella melopsittaci. Proteins placed by automatic annotation (unreviewed entries).

Sub-pathway: L-cysteine from L-serine
Step 1 of 2: serine O-acetyltransferase (EC 2.3.1.30). Genes: CJP74_07095 (A0A3A1Y281)
  L-serine + acetyl-CoA = O-acetyl-L-serine + CoA [RHEA:24560]
Step 2 of 2: cysteine synthase (EC 2.5.1.47). Genes: cysK (CJP74_07090, A0A3A1Y2K0)
  O-acetyl-L-serine + hydrogen sulfide = L-cysteine + acetate [RHEA:14829]

Pathway: L-cysteine biosynthesis (amino-acid biosynthesis) in Psittacicella melopsittaci.
